A KEGG organism pathway
Organism: Chlamydia psittaci 6BC (Prokaryotes > Bacteria > Chlamydiota > Chlamydia)
Genes are placed on KEGG's reference pathway by orthology. The organism may not use every step.
Only part of this genome's gene assignments is listed here.

[Genes]
rpoA (CPSIT_0127): DNA-directed RNA polymerase subunit alpha [K03040; EC 2.7.7.6]
rpoB (CPSIT_0734): DNA-directed RNA polymerase subunit beta [K03043; EC 2.7.7.6]
rpoC (CPSIT_0733): DNA-directed RNA polymerase subunit beta [K03046; EC 2.7.7.6]

This pathway is RNA polymerase - Chlamydia psittaci 6BC.
KEGG pathway chp03020
Class: Genetic Information Processing > Transcription
